L-leucine degradation in Seriola lalandi dorsalis

Class: Amino-acid degradation. Proteins placed by automatic annotation (unreviewed entries).

Sub-pathway: (S)-3-hydroxy-3-methylglutaryl-CoA from 3-isovaleryl-CoA
Step 1 of 3: isovaleryl-CoA dehydrogenase (EC 1.3.8.4); short-chain acyl-CoA dehydrogenase (EC 1.3.8.1). Genes: ENSSLDG00000005789.1 (A0A3B4WWE3)
  3-methylbutanoyl-CoA + oxidized [electron-transfer flavoprotein] + H(+) = 3-methylbut-2-enoyl-CoA + reduced [electron-transfer flavoprotein] [RHEA:12276]
  butanoyl-CoA + oxidized [electron-transfer flavoprotein] + H(+) = (2E)-butenoyl-CoA + reduced [electron-transfer flavoprotein] [RHEA:24004]
  pentanoyl-CoA + oxidized [electron-transfer flavoprotein] + H(+) = (2E)-pentenoyl-CoA + reduced [electron-transfer flavoprotein] [RHEA:43456]
  hexanoyl-CoA + oxidized [electron-transfer flavoprotein] + H(+) = (2E)-hexenoyl-CoA + reduced [electron-transfer flavoprotein] [RHEA:43464]
Step 1 of 3: isovaleryl-CoA dehydrogenase (EC 1.3.8.4); short-chain acyl-CoA dehydrogenase (EC 1.3.8.1). Genes: ENSSLDG00000005789.1 (A0A3B4WWB7)
  3-methylbutanoyl-CoA + oxidized [electron-transfer flavoprotein] + H(+) = 3-methylbut-2-enoyl-CoA + reduced [electron-transfer flavoprotein] [RHEA:12276]
  butanoyl-CoA + oxidized [electron-transfer flavoprotein] + H(+) = (2E)-butenoyl-CoA + reduced [electron-transfer flavoprotein] [RHEA:24004]
  hexanoyl-CoA + oxidized [electron-transfer flavoprotein] + H(+) = (2E)-hexenoyl-CoA + reduced [electron-transfer flavoprotein] [RHEA:43464]
  pentanoyl-CoA + oxidized [electron-transfer flavoprotein] + H(+) = (2E)-pentenoyl-CoA + reduced [electron-transfer flavoprotein] [RHEA:43456]
Step 2 of 3: methylcrotonoyl-CoA carboxylase (EC 6.4.1.4). Genes: ENSSLDG00000020248.1 (A0A3B4YD96), ENSSLDG00000018130.1 (A0A3B4YJZ5)
  3-methylbut-2-enoyl-CoA + hydrogencarbonate + ATP = 3-methyl-(2E)-glutaconyl-CoA + ADP + phosphate + H(+) [RHEA:13589]
